Pathway: Cell cycle - Caulobacter - Agrobacterium pusense CFBP5875
KEGG pathway rpus04112
Organism: Agrobacterium pusense CFBP5875 (Prokaryotes > Bacteria > Alphaproteobacteria > Agrobacterium)
The steps and any description are KEGG's general ones. This genome's genes are matched to them by orthology.
Class: Cellular Processes > Cell growth and death

Interactions and regulation (reference wiring, genes placed by orthology):
* CFBP5875_03645 [pleC]/CFBP5875_08050 [pleC] activates CFBP5875_05385 [pleD] by phosphorylation.
* CFBP5875_03645 [pleC]/CFBP5875_08050 [pleC] inhibits CFBP5875_05380 [divK] by dephosphorylation.
* CFBP5875_03645 [pleC]/CFBP5875_08050 [pleC] binds CFBP5875_03185 [divJ].
* CFBP5875_05380 [divK] inhibits CFBP5875_05700 [cckA].
* CFBP5875_05700 [cckA] activates CFBP5875_10550 [chpT] by phosphorylation.
* CFBP5875_10550 [chpT] activates CFBP5875_10530 [ctrA] by phosphorylation.
* CFBP5875_10550 [chpT] inhibits CFBP5875_18905 [cpdR] by phosphorylation.
* CFBP5875_10530 [ctrA] induces expression of CFBP5875_05380 [divK], CFBP5875_08880 [ftsQ], ftsZ, ftsA, ftsW, murG, CFBP5875_02495 [ccrM], CFBP5875_13670 [flp]/CFBP5875_16515 [flp] and CFBP5875_05385 [pleD].
* CFBP5875_03185 [divJ] activates CFBP5875_05380 [divK] and CFBP5875_05385 [pleD] by phosphorylation.
* dnaA induces expression of CFBP5875_04150 [dnaB].
* CFBP5875_05210 [lon] inhibits CFBP5875_02495 [ccrM].
* The complex of clpP/CFBP5875_06740 [clpP]/CFBP5875_09760 [clpP] + clpX inhibits CFBP5875_10530 [ctrA].
* The complex of clpP/CFBP5875_06740 [clpP]/CFBP5875_09760 [clpP] + clpX inhibits CFBP5875_18905 [cpdR].

Genes:
* CFBP5875_05210: endopeptidase La [K01338; EC 3.4.21.53]
* clpP (CFBP5875_05195): ATP-dependent Clp endopeptidase proteolytic subunit ClpP [K01358; EC 3.4.21.92]
* CFBP5875_06740: ATP-dependent Clp protease proteolytic subunit [K01358; EC 3.4.21.92]
* CFBP5875_09760: ATP-dependent Clp protease proteolytic subunit [K01358; EC 3.4.21.92]
* dnaA (CFBP5875_00005): chromosomal replication initiator protein DnaA [K02313]
* CFBP5875_04150: replicative DNA helicase [K02314; EC 5.6.2.3]
* CFBP5875_05385: PleD family two-component system response regulator [K02488; EC 2.7.7.65]
* murG (CFBP5875_08910): undecaprenyldiphospho-muramoylpentapeptide beta-N-acetylglucosaminyltransferase [K02563; EC 2.4.1.227]
* CFBP5875_13670: Flp family type IVb pilin [K02651]
* CFBP5875_16515: Flp family type IVb pilin [K02651]
* ftsZ (CFBP5875_08870): cell division protein FtsZ [K03531]
* ftsZ (CFBP5875_22480): cell division protein FtsZ [K03531]
* clpX (CFBP5875_05200): ATP-dependent Clp protease ATP-binding subunit ClpX [K03544]
* ftsW (CFBP5875_08915): putative lipid II flippase FtsW [K03588; EC 2.4.99.28]
* CFBP5875_08880: cell division protein FtsQ/DivIB [K03589]
* ftsA (CFBP5875_08875): cell division protein FtsA [K03590]
* CFBP5875_03645: PAS domain-containing sensor histidine kinase [K07716; EC 2.7.13.3]
* CFBP5875_08050: HAMP domain-containing histidine kinase [K07716; EC 2.7.13.3]
* CFBP5875_03185: HAMP domain-containing histidine kinase [K11357; EC 2.7.13.3]
* CFBP5875_05380: response regulator [K11443]
* rseP (CFBP5875_05795): RIP metalloprotease RseP [K11749; EC 3.4.24.-]
* CFBP5875_02495: site-specific DNA-methyltransferase [K13581; EC 2.1.1.72]
* CFBP5875_10530: response regulator transcription factor [K13584]
* CFBP5875_05700: response regulator [K13587; EC 2.7.13.3]
* CFBP5875_10550: histidine phosphotransferase [K13588]
* CFBP5875_18905: response regulator [K13589]
